Fatty acid biosynthesis in Gimesia alba

Class: Lipid metabolism. Proteins placed by automatic annotation (unreviewed entries).

Member: beta-ketoacyl-[acyl-carrier-protein] synthase III (EC 2.3.1.180). Genes: fabH_2 (Pan241w_21190, A0A517RDT0)
  malonyl-[ACP] + acetyl-CoA + H(+) = 3-oxobutanoyl-[ACP] + CO2 + CoA [RHEA:12080]
Member: 3-oxoacyl-[acyl-carrier-protein] reductase (EC 1.1.1.100). Genes: fabG_8 (Pan241w_54630, A0A517RN84)
  a (3R)-hydroxyacyl-[ACP] + NADP(+) = a 3-oxoacyl-[ACP] + NADPH + H(+) [RHEA:17397]
Member: beta-ketoacyl-[acyl-carrier-protein] synthase I (EC 2.3.1.41); beta-ketoacyl-[acyl-carrier-protein] synthase II (EC 2.3.1.179). Genes: fabF_1 (Pan241w_13390, A0A517RBL2), fabF_6 (Pan241w_54600, A0A517RN88)
  a fatty acyl-[ACP] + malonyl-[ACP] + H(+) = a 3-oxoacyl-[ACP] + holo-[ACP] + CO2 [RHEA:22836]
  (9Z)-hexadecenoyl-[ACP] + malonyl-[ACP] + H(+) = 3-oxo-(11Z)-octadecenoyl-[ACP] + holo-[ACP] + CO2 [RHEA:55040]
Other members. Genes: accB (Pan241w_03480, A0A517R8T8), acpP_1 (Pan241w_13380, A0A517RBL7), acpP_3 (Pan241w_47230, A0A517RL53)
